# Co-factor and vitamine metabolism > riboflavin > riboflavin synthase

Organism: Eucalyptus grandis
Source: MapMan bin assignment (MapMan 3, Phytozome 201)

Genes assigned to this bin (3):
- EUGRSUZ_L01202
- LOC104424905 (riboflavin synthase)
- LOC104449682 (6,7-dimethyl-8-ribityllumazine synthase, chloroplastic)

Identifier: 18.3.2
Parent bin: Co-factor and vitamine metabolism > riboflavin
